Carbohydrate-active enzymes of one genome, by CAZy family (locus or protein name [GenBank protein]).
Glycoside Hydrolases (GH) in 12 proteins; GlycosylTransferases (GT) in 30 proteins; Carbohydrate Esterases (CE) in 1 proteins; Carbohydrate-Binding Modules (CBM) in 3 proteins

GH3
  NGSS3160_01270 (NagZ) [BBM74398.1]
GH23
  NGSS3160_21900 [BBM76461.1]
  NGSS3160_10610 [BBM75332.1]
GH23+CBM50+CBM50
  NGSS3160_05980 [BBM74869.1]
GH65
  NGSS3160_15780 (fragment) [BBM75849.1]
  NGSS3160_15770 (fragment) [BBM75848.1]
GH102
  NGSS3160_20950 [BBM76366.1]
GH103
  NGSS3160_06160 [BBM74887.1]
GH104
  NGSS3160_07980 [BBM75069.1]
GHnc
  NGSS3160_07770 [BBM75048.1]
  NGSS3160_22450 [BBM76516.1]
  NGSS3160_17680 [BBM76039.1]
GT2
  NGSS3160_22080 (fragment) [BBM76479.1]
  NGSS3160_01940 (fragment) [BBM74465.1]
  NGSS3160_11590 (fragment) [BBM75430.1]
  NGSS3160_13560 [BBM75627.1]
  NGSS3160_22120 [BBM76483.1]
  NGSS3160_22090 (fragment) [BBM76480.1]
  NGSS3160_22060 (fragment) [BBU47306.1]
  NGSS3160_22070 (fragment) [BBU47307.1]
GT4
  NGSS3160_00790 [BBM74350.1]
  NGSS3160_21250 (fragment) [BBM76396.1]
  NGSS3160_00800 (fragment) [BBM74351.1]
  NGSS3160_21260 (fragment) [BBM76397.1]
  NGSS3160_18070 [BBM76078.1]
  NGSS3160_04080 (fragment) [BBM74679.1]
  NGSS3160_04070 (fragment) [BBM74678.1]
  NGSS3160_13570 [BBM75628.1]
  NGSS3160_00810 (fragment) [BBM74352.1]
GT8
  NGSS3160_22110 [BBM76482.1]
GT9
  NGSS3160_19770 [BBM76248.1]
  NGSS3160_10180 [BBM75289.1]
GT19
  NGSS3160_18250 (LpxB) [BBM76096.1]
GT25
  NGSS3160_22130 [BBM76484.1]
  NGSS3160_22100 [BBM76481.1]
GT28
  NGSS3160_15450 (MurG) [BBM75816.1]
GT30
  NGSS3160_19590 [BBM76230.1]
GT51
  NGSS3160_16120 (MtgA) [BBM75883.1]
  NGSS3160_00930 (MrcA) [BBM74364.1]
GT52
  NGSS3160_11140 [BBM75385.1]
GT104
  NGSS3160_09760 [BBM75247.1]
GT119
  NGSS3160_15460 [BBM75817.1]
CE11
  NGSS3160_21130 (LpxC) [BBM76384.1]
CBM50
  NGSS3160_10810 [BBM75352.1]
  NGSS3160_19190 [BBM76190.1]

Together, these records describe Neisseria gonorrhoeae SS3160.